A KEGG organism pathway
Organism: Desulfotalea psychrophila (Prokaryotes > Bacteria > Thermodesulfobacteriota > Desulfotalea)
The steps and any description are KEGG's general ones. This genome's genes are matched to them by orthology.

[Interactions and regulation (reference wiring, genes placed by orthology)]
beta-Lactam antibiotics inhibits DP1675 [mrcA], DP1083 [mrdA] and the complex of DP1697 [acrB]/DP2122 [acrB] + DP1698 [acrA]/DP2123 [acrA] + DP1696 [oprM].
beta-Lactam antibiotics indirectly activates DP2927 [ampG].
DP2927 [ampG] indirectly activates DP2881 [nagZ].

[Genes]
DP2927: related to AmpG protein [K08218]
DP2881: related to glycosyl hydrolase [K01207; EC 3.2.1.52]
DP1698: related to acriflavine resistance protein E [Precursor] septum formation and cell membrane permeability [K03585]
DP2123: related to multidrug-efflux transport protein A precursor [K03585]
DP1697: probable acriflavine resistance protein B [K18138]
DP2122: related to multidrug-efflux transport protein [K18138]
DP1696: probable outer membrane efflux pump channel protein [precursor] [K18139]
DP1675: related to penicillin-binding protein 1A [K05366; EC 2.4.99.28, 3.4.16.4]
DP1083: probable penicillin-binding protein 2 [K05515; EC 3.4.16.4]

The pathway described above: beta-Lactam resistance - Desulfotalea psychrophila
KEGG pathway dps01501
Class: Human Diseases > Drug resistance: antimicrobial

The beta-lactam antibiotics are the most widely used group of antibiotics, which exert their effect by interfering with the structural crosslinking of peptidoglycans in bacterial cell walls. Over the past decades, a rapid increase in the number of beta-lactam-resistant clinical isolates is observed. Bacterial resistance to beta-lactam antibiotics can be achieved by any of the following strategies: producing inactivating enzymes called beta-lactamases, altering the beta-lactam targets of penicillin-binding proteins (PBPs), reducing transport of beta-lactams into the periplasmic space via changes in porins, and using the mechanisms for exclusion of beta-lactams by way of efflux pumps. Resistance may result from intrinsic properties of organisms, through gene mutations, and through plasmid- and transposon-specified genes.
